Regulon: Carubv10000703m.g targets
Species: Capsella rubella
Database: PlantRegMap
Method: promoter scan with the factor's binding motif, no further support

Genes with the motif in their promoter (311):
Carubv10000108m.g Carubv10000124m.g Carubv10000146m.g Carubv10000201m.g Carubv10000271m.g Carubv10000409m.g Carubv10000423m.g Carubv10000439m.g Carubv10000467m.g Carubv10000492m.g Carubv10000690m.g Carubv10000700m.g Carubv10000870m.g Carubv10001118m.g Carubv10001278m.g Carubv10001436m.g Carubv10001721m.g Carubv10001744m.g Carubv10001784m.g Carubv10001824m.g Carubv10002025m.g Carubv10002694m.g Carubv10002734m.g Carubv10002753m.g Carubv10002761m.g
Carubv10002821m.g Carubv10002901m.g Carubv10003088m.g Carubv10003090m.g Carubv10003510m.g Carubv10003598m.g Carubv10003606m.g Carubv10003648m.g Carubv10003714m.g Carubv10003897m.g Carubv10004240m.g Carubv10004304m.g Carubv10004321m.g Carubv10004324m.g Carubv10004327m.g Carubv10004454m.g Carubv10004495m.g Carubv10004577m.g Carubv10004621m.g Carubv10004638m.g Carubv10004639m.g Carubv10004653m.g Carubv10004697m.g Carubv10004832m.g Carubv10004837m.g
Carubv10004845m.g Carubv10004859m.g Carubv10005101m.g Carubv10005198m.g Carubv10005251m.g Carubv10005649m.g Carubv10005874m.g Carubv10005909m.g Carubv10006009m.g Carubv10006018m.g Carubv10006080m.g Carubv10006373m.g Carubv10006486m.g Carubv10006530m.g Carubv10006926m.g Carubv10006927m.g Carubv10007130m.g Carubv10007150m.g Carubv10007152m.g Carubv10007267m.g Carubv10007305m.g Carubv10007503m.g Carubv10007521m.g Carubv10007535m.g Carubv10007536m.g
Carubv10007692m.g Carubv10007921m.g Carubv10008094m.g Carubv10008151m.g Carubv10008195m.g Carubv10008240m.g Carubv10008813m.g Carubv10009164m.g Carubv10009210m.g Carubv10009353m.g Carubv10009421m.g Carubv10009639m.g Carubv10009689m.g Carubv10009741m.g Carubv10010007m.g Carubv10010029m.g Carubv10010233m.g Carubv10010258m.g Carubv10010281m.g Carubv10010500m.g Carubv10010503m.g Carubv10010679m.g Carubv10010685m.g Carubv10010715m.g Carubv10010920m.g
Carubv10011047m.g Carubv10011056m.g Carubv10011156m.g Carubv10011308m.g Carubv10011316m.g Carubv10011369m.g Carubv10011473m.g Carubv10011477m.g Carubv10011572m.g Carubv10011578m.g Carubv10011624m.g Carubv10011656m.g Carubv10011676m.g Carubv10011724m.g Carubv10011741m.g Carubv10011747m.g Carubv10011759m.g Carubv10011873m.g Carubv10011974m.g Carubv10012203m.g Carubv10012227m.g Carubv10012430m.g Carubv10012635m.g Carubv10012656m.g Carubv10012695m.g
Carubv10012779m.g Carubv10012780m.g Carubv10012788m.g Carubv10012891m.g Carubv10013054m.g Carubv10013117m.g Carubv10013209m.g Carubv10013224m.g Carubv10013269m.g Carubv10013337m.g Carubv10013479m.g Carubv10013487m.g Carubv10013503m.g Carubv10013510m.g Carubv10013560m.g Carubv10013662m.g Carubv10013742m.g Carubv10013862m.g Carubv10013906m.g Carubv10013959m.g Carubv10014234m.g Carubv10014266m.g Carubv10014609m.g Carubv10014612m.g Carubv10014655m.g
Carubv10014675m.g Carubv10014766m.g Carubv10014937m.g Carubv10015084m.g Carubv10015115m.g Carubv10015137m.g Carubv10015339m.g Carubv10015401m.g Carubv10015409m.g Carubv10015449m.g Carubv10015459m.g Carubv10015539m.g Carubv10015591m.g Carubv10015658m.g Carubv10015701m.g Carubv10015938m.g Carubv10016003m.g Carubv10016059m.g Carubv10016067m.g Carubv10016074m.g Carubv10016097m.g Carubv10016179m.g Carubv10016271m.g Carubv10016455m.g Carubv10016463m.g
Carubv10016691m.g Carubv10016753m.g Carubv10016771m.g Carubv10016814m.g Carubv10016930m.g Carubv10017080m.g Carubv10017200m.g Carubv10017212m.g Carubv10017218m.g Carubv10017341m.g Carubv10017418m.g Carubv10017695m.g Carubv10017820m.g Carubv10017853m.g Carubv10017943m.g Carubv10018005m.g Carubv10018031m.g Carubv10018224m.g Carubv10018308m.g Carubv10018393m.g Carubv10018453m.g Carubv10018571m.g Carubv10018660m.g Carubv10018704m.g Carubv10018771m.g
Carubv10018803m.g Carubv10018852m.g Carubv10018893m.g Carubv10018920m.g Carubv10018922m.g Carubv10019037m.g Carubv10019145m.g Carubv10019157m.g Carubv10019239m.g Carubv10019404m.g Carubv10019547m.g Carubv10019875m.g Carubv10019921m.g Carubv10019979m.g Carubv10020013m.g Carubv10020191m.g Carubv10020240m.g Carubv10020242m.g Carubv10020257m.g Carubv10020308m.g Carubv10020348m.g Carubv10020375m.g Carubv10020701m.g Carubv10020752m.g Carubv10020803m.g
Carubv10020834m.g Carubv10020921m.g Carubv10021263m.g Carubv10021288m.g Carubv10021563m.g Carubv10021591m.g Carubv10021680m.g Carubv10021814m.g Carubv10021834m.g Carubv10021901m.g Carubv10021942m.g Carubv10022004m.g Carubv10022086m.g Carubv10022196m.g Carubv10022197m.g Carubv10022240m.g Carubv10022295m.g Carubv10022298m.g Carubv10022571m.g Carubv10022656m.g Carubv10022666m.g Carubv10022769m.g Carubv10022803m.g Carubv10022816m.g Carubv10022969m.g
Carubv10023098m.g Carubv10023109m.g Carubv10023133m.g Carubv10023135m.g Carubv10023314m.g Carubv10023399m.g Carubv10023414m.g Carubv10023415m.g Carubv10023419m.g Carubv10023608m.g Carubv10023692m.g Carubv10023795m.g Carubv10023810m.g Carubv10023845m.g Carubv10023933m.g Carubv10024009m.g Carubv10024190m.g Carubv10024398m.g Carubv10024826m.g Carubv10024944m.g Carubv10025020m.g Carubv10025046m.g Carubv10025258m.g Carubv10025296m.g Carubv10025685m.g
Carubv10025732m.g Carubv10025869m.g Carubv10025984m.g Carubv10025999m.g Carubv10026000m.g Carubv10026062m.g Carubv10026079m.g Carubv10026084m.g Carubv10026118m.g Carubv10026170m.g Carubv10026642m.g Carubv10026773m.g Carubv10026774m.g Carubv10026775m.g Carubv10026833m.g Carubv10026916m.g Carubv10026942m.g Carubv10026987m.g Carubv10026991m.g Carubv10027032m.g Carubv10027111m.g Carubv10027239m.g Carubv10027518m.g Carubv10027532m.g Carubv10027669m.g
Carubv10027701m.g Carubv10027729m.g Carubv10027738m.g Carubv10027813m.g Carubv10027978m.g Carubv10028058m.g Carubv10028081m.g Carubv10028185m.g Carubv10028212m.g Carubv10028280m.g Carubv10028700m.g
